acyl carrier protein metabolism

Organism: Escherichia coli Nissle 1917
Source: ECOL316435-WGSCyc 22.0 (computationally predicted pathway/genome database)

Identifier: PWY-6012
Synonyms: [acp] metabolism; ACP metabolism
Pathway class: Interconversions; Cofactors, Prosthetic Groups, Electron Carriers Biosynthesis
Evidence: computational

Steps:
1. a holo-[acyl-carrier protein] + H2O => 4'-phosphopantetheine + an apo-[acyl-carrier protein] (EC 3.1.4.14; 3.1.4.14-RXN)
   enzyme: Acyl carrier protein phosphodiesterase, encoded by GNBM-1521
   follows step 2
2. an apo-[acyl-carrier protein] + coenzyme A => adenosine 3',5'-bisphosphate + a holo-[acyl-carrier protein] (EC 2.7.8.7; HOLO-ACP-SYNTH-RXN)
   enzyme: Holo-[acyl-carrier protein] synthase, encoded by GNBM-535
   enzyme: 4'-phosphopantetheinyl transferase, encoded by GNBM-1668, GNBM-3394

Genes (4): GNBM-1521, GNBM-535, GNBM-1668, GNBM-3394
